Organism: Homo sapiens

Components:
SMR3B (Submaxillary gland androgen-regulated protein 3B, UniProt P02814)
PRB1 (Basic salivary proline-rich protein 1, UniProt P04280)
ZNF865 (Zinc finger protein 865, UniProt P0CJ78)
PHLDB3 (Pleckstrin homology-like domain family B member 3, UniProt Q6NSJ2)
TNFRSF19 (Tumor necrosis factor receptor superfamily member 19, UniProt Q9NS68)

hu.MAP: huMAP3_03616.1
Evidence: machine learning method evidence used in automatic assertion (ECO:0008004)

Complex: Predicted complex PHLDB3-PRB1-SMR3B-TNFRSF19 and others
Complex Portal accession: CPX-12820